Phospholipid metabolism in Saccharothrix australiensis

Class: Lipid metabolism. Proteins placed by automatic annotation (unreviewed entries).

Other members. Genes: C8E97_5632 (A0A495W626)
